A KEGG organism pathway
Organism: Diospyros lotus (date-plum) (Eukaryotes > Plants > Eudicots > Ebony family)
Derived from the reference map by orthology, which does not show that the pathway is active here.
Only part of this genome's gene assignments is listed here.

## Reaction sequence 1
(1) D-Glucose 1-phosphate => UDP-glucose. UTP + D-Glucose 1-phosphate <=> Diphosphate + UDP-glucose (R00289, EC 2.7.7.9). Catalysed by UTP--glucose-1-phosphate uridylyltransferase: 127801374.
(2) UDP-glucose => Amylose. UDP-glucose + Amylose <=> UDP + Amylose (R00292, EC 2.4.1.242). Catalysed by granule-bound starch synthase: 127790155.
(3) From the substrate of step 1: D-Glucose 1-phosphate => ADP-glucose. ATP + D-Glucose 1-phosphate <=> Diphosphate + ADP-glucose (R00948, EC 2.7.7.27). Catalysed by glucose-1-phosphate adenylyltransferase: 127791832, 127808745.
(4) ADP-glucose => Amylose. ADP-glucose + Amylose <=> ADP + Amylose (R02421, EC 2.4.1.21, 2.4.1.242). Catalysed by starch synthase: 127788788, 127793807, 127794437, 127803483, 127803719; granule-bound starch synthase: 127790155.
(5) Amylose <=> Starch (R02110, EC 2.4.1.18). Catalysed by 1,4-alpha-glucan branching enzyme: 127790235.

## Further reactions
  Starch => D-Glucose 1-phosphate. Starch + Orthophosphate <=> Amylose + D-Glucose 1-phosphate (R02111, EC 2.4.1.1). Catalysed by 4-alpha-glucanotransferase: 127788396.
  D-Glucose 6-phosphate <=> D-Fructose 6-phosphate (R00771, EC 5.3.1.9). Catalysed by glucose-6-phosphate isomerase: 127808065.
  UDP-glucose + D-Glucose 6-phosphate => alpha,alpha'-Trehalose 6-phosphate. UDP-glucose + alpha-D-Glucose 6-phosphate <=> UDP + alpha,alpha'-Trehalose 6-phosphate (R02737, EC 2.4.1.15). Catalysed by trehalose 6-phosphate synthase/phosphatase: 127791349, 127791950, 127794929, 127797330, 127806109, 127808198, 127809896, 127811590, 127814168.
  alpha,alpha'-Trehalose 6-phosphate => alpha,alpha-Trehalose. alpha,alpha'-Trehalose 6-phosphate + H2O <=> alpha,alpha-Trehalose + Orthophosphate (R02778, EC 3.1.3.12). Catalysed by trehalose 6-phosphate phosphatase: 127797523, 127808039; trehalose 6-phosphate synthase/phosphatase: 127791349, 127791950, 127794929, 127797330, 127806109, 127808198, 127809896, 127811590, 127814168.
  Cellobiose => D-Glucose. Cellobiose + H2O <=> 2 D-Glucose (R00306, EC 3.2.1.21). Catalysed by beta-glucosidase: 127793105, 127793182, 127801572, 127801889, 127801890, 127801891, 127805091; beta-glucosidase: 127787979, 127806701, 127806702; beta-glucosidase: 127807513, 127812170, 127812171.
  Cellulose => Cellodextrin. Cellulose + H2O <=> Cellulose + Cellodextrin (R11307, EC 3.2.1.4). Catalysed by endoglucanase: 127799008, 127799846, 127804692, 127809533.
  Cellodextrin => Cellobiose + D-Glucose. Cellodextrin + (n-2) H2O <=> (n-2) D-Glucose + Cellobiose (R02887, EC 3.2.1.21). Catalysed by beta-glucosidase: 127793105, 127793182, 127801572, 127801889, 127801890, 127801891, 127805091; beta-glucosidase: 127787979, 127806701, 127806702; beta-glucosidase: 127807513, 127812170, 127812171.
  Cellodextrin <=> Cellobiose (R11308, EC 3.2.1.4). Catalysed by endoglucanase: 127799008, 127799846, 127804692, 127809533.
  ADP-glucose => D-Glucose 1-phosphate. ADP-glucose + H2O <=> AMP + D-Glucose 1-phosphate (R00951, EC 3.6.1.21). Catalysed by ADP-sugar diphosphatase: 127812954.
  Starch <=> Dextrin + Maltose (R02112, EC 3.2.1.1). Catalysed by alpha-amylase: 127788442, 127807174.
  Maltose => D-Glucose. Maltose + H2O <=> 2 D-Glucose (R00028, EC 3.2.1.20). Catalysed by alpha-glucosidase: 127808073.
  Maltose => D-Glucose + Amylose. Amylose + n D-Glucose <=> n Maltose (R05196, EC 2.4.1.25). Catalysed by 4-alpha-glucanotransferase: 127788396.
  Maltodextrin => Maltose. Maltodextrin + H2O <=> Maltose (R11262, EC 3.2.1.1). Catalysed by alpha-amylase: 127788442, 127807174.
  UDP-glucose => Sucrose 6'-phosphate. UDP-glucose + D-Fructose 6-phosphate <=> UDP + Sucrose 6'-phosphate (R00766, EC 2.4.1.14). Catalysed by sucrose-phosphate synthase: 127790675, 127806192.
  Sucrose 6'-phosphate => Sucrose. Sucrose 6'-phosphate + H2O <=> Sucrose + Orthophosphate (R00805, EC 3.1.3.24). Catalysed by sucrose-6-phosphatase: 127801700.
  Sucrose => D-Glucose + D-Fructose. Sucrose + H2O <=> D-Fructose + D-Glucose (R00801, EC 3.2.1.20, 3.2.1.26). Catalysed by alpha-glucosidase: 127808073; beta-fructofuranosidase: 127794331, 127795073.
  D-Fructose + UDP-glucose => Sucrose. UDP-glucose + D-Fructose <=> UDP + Sucrose (R00806, EC 2.4.1.13). Catalysed by sucrose synthase: 127795880, 127798504, 127799838, 127800024, 127800025, 127807634, 127812266.
  Sucrose 6-phosphate => D-Fructose + D-Glucose 6-phosphate. Sucrose 6-phosphate + H2O <=> D-Fructose + D-Glucose 6-phosphate (R03921, EC 3.2.1.26). Catalysed by beta-fructofuranosidase: 127794331, 127795073.
  1,3-beta-D-Glucan => D-Glucose. 1,3-beta-D-Glucan + H2O <=> D-Glucose + 1,3-beta-D-Glucan (R00308, EC 3.2.1.39). Catalysed by glucan endo-1,3-beta-glucosidase 1/2/3: 127809526.
  beta-D-Glucoside => D-Glucose. beta-D-Glucoside + H2O <=> D-Glucose + ROH (R03527, EC 3.2.1.21). Catalysed by beta-glucosidase: 127793105, 127793182, 127801572, 127801889, 127801890, 127801891, 127805091; beta-glucosidase: 127787979, 127806701, 127806702; beta-glucosidase: 127807513, 127812170, 127812171.

Name of this pathway: Starch and sucrose metabolism - Diospyros lotus (date-plum)
KEGG pathway dlt00500
Class: Metabolism > Carbohydrate metabolism

## Modules complete in this genome
  Glycogen biosynthesis, glucose-1P => glycogen/starch (M00854)
